AMP biosynthesis via de novo pathway in Kitasatospora setae KM-6054

Class: Purine metabolism. Proteins placed by automatic annotation (unreviewed entries).

Sub-pathway: AMP from IMP
Step 1 of 2: adenylosuccinate synthase (EC 6.3.4.4). Genes: purA (KSE_41550, E4MZK7)
  IMP + L-aspartate + GTP = N(6)-(1,2-dicarboxyethyl)-AMP + GDP + phosphate + 2 H(+) [RHEA:15753]
Step 2 of 2: adenylosuccinate lyase (EC 4.3.2.2). Genes: purB (KSE_68100, E4N334)
  N(6)-(1,2-dicarboxyethyl)-AMP = fumarate + AMP [RHEA:16853]
  (2S)-2-[5-amino-1-(5-phospho-beta-D-ribosyl)imidazole-4-carboxamido]succinate = 5-amino-1-(5-phospho-beta-D-ribosyl)imidazole-4-carboxamide + fumarate [RHEA:23920]
